Organism: Succinatimonas hippei YIT 12066. Proteins placed by automatic annotation (unreviewed entries).

Member: glycerol-3-phosphate dehydrogenase [NAD(P)(+)] (EC 1.1.1.94); glycerol-3-phosphate dehydrogenase (NAD(+)) (EC 1.1.1.8). Genes: gpsA (HMPREF9444_01150, E8LKB2)
  sn-glycerol 3-phosphate + NAD(+) = dihydroxyacetone phosphate + NADH + H(+) [RHEA:11092]
  sn-glycerol 3-phosphate + NADP(+) = dihydroxyacetone phosphate + NADPH + H(+) [RHEA:11096]

Pathway: glycerophospholipid metabolism (membrane lipid metabolism) in Succinatimonas hippei YIT 12066.
